Ribosome 50S subunit in Halomicroarcula marina DT1

Genome GCF_024218775.1 (Euryarchaeota); 18 of 33 orthologous groups present.

- RplA, Ribosomal protein L1 (COG0081): NJQ44_RS12465 (WP_254271674.1, 212 aa)
- RplB, Ribosomal protein L2 (COG0090): NJQ44_RS13235 (WP_254271822.1, 240 aa)
- RplC, Ribosomal protein L3 (COG0087): NJQ44_RS13220 (WP_254271819.1, 338 aa)
- RplD, Ribosomal protein L4 (COG0088): NJQ44_RS13225 (WP_254271820.1, 246 aa)
- RplE, Ribosomal protein L5 (COG0094): NJQ44_RS13285 (WP_254271831.1, 174 aa)
- RplF, Ribosomal protein L6P/L9E (COG0097): NJQ44_RS13300 (WP_254271834.1, 178 aa)
- RplJ, Ribosomal protein L10 (COG0244): NJQ44_RS12470 (WP_254271675.1, 348 aa)
- RplK, Ribosomal protein L11 (COG0080): NJQ44_RS12455 (WP_254271672.1, 162 aa)
- RplM, Ribosomal protein L13 (COG0102): NJQ44_RS11510 (WP_254271494.1, 145 aa)
- RplN, Ribosomal protein L14 (COG0093): NJQ44_RS13270 (WP_166971550.1, 132 aa)
- RplO, Ribosomal protein L15 (COG0200): NJQ44_RS13330 (WP_254271839.1, 166 aa)
- RplP, Ribosomal protein L16/L10AE (COG0197): NJQ44_RS03145 (WP_254273230.1, 177 aa)
- RplR, Ribosomal protein L18 (COG0256): NJQ44_RS13315 (WP_254271836.1, 187 aa)
- RplV, Ribosomal protein L22 (COG0091): NJQ44_RS13245 (WP_254271824.1, 153 aa)
- RplW, Ribosomal protein L23 (COG0089): NJQ44_RS13230 (WP_254271821.1, 85 aa)
- RplX, Ribosomal protein L24 (COG0198): NJQ44_RS13275 (WP_254271829.1, 120 aa)
- RpmC, Ribosomal protein L29 (COG0255): NJQ44_RS13255 (WP_254271826.1, 72 aa)
- RpmD, Ribosomal protein L30/L7E (COG1841): NJQ44_RS13325 (WP_254271838.1, 154 aa)
Not found in this genome: RplI (COG0359), RplL (COG0222), RplQ (COG0203), RplS (COG0335), RplT (COG0292), RplU (COG0261), RplY (COG1825), RpmA (COG0211), RpmB (COG0227), RpmE (COG0254), RpmF (COG0333), RpmG (COG0267), RpmH (COG0230), RpmI (COG0291), RpmJ (COG0257)
